Organism: Cajanus Cajan
Source: PigeonpeaCyc enzyme list, placed on PMN pathways by enzyme name (computationally predicted pathway/genome database)

Reaction steps:
1. geranyl diphosphate + 3-methylbut-3-en-1-yl diphosphate => (2E,6E)-farnesyl diphosphate + diphosphate (EC 2.5.1.10)
   enzyme: farnesyl diphosphate synthase, encoded by CAJAN_16869.1
2. (2E,6E)-farnesyl diphosphate + 3-methylbut-3-en-1-yl diphosphate => 2-cis,6-trans,10-trans-geranylgeranyl diphosphate + diphosphate (EC 2.5.1)
   no enzyme is linked to this step in the database
3. a di-trans, poly-cis-polyisoprenyl diphosphate + 3-methylbut-3-en-1-yl diphosphate => diphosphate + a di-trans, poly-cis-polyisoprenyl diphosphate (EC 2.5.1)
   no enzyme is linked to this step in the database
   follows step 1
4. an all-trans-polyisoprenyl diphosphate + 3-methylbut-3-en-1-yl diphosphate => an all-trans-polyisoprenyl diphosphate + diphosphate (EC 2.5.1)
   no enzyme is linked to this step in the database
   follows step 1

Genes (1): CAJAN_16869.1

This is the pathway polyisoprenoid biosynthesis

Identifier: PWYQT-4449
Pathway class: Cofactor, Carrier, and Vitamin Biosynthesis
Linked pathways: geranyl diphosphate -> geranyl diphosphate biosynthesis; all-trans-nonaprenyl diphosphate -> plastoquinol-9 biosynthesis I

Summary (from the reference record of this pathway):
General Information: Polyisoprenoid alcohols, such as polyisoprenols, are ubiquitous (even though they can be minor components) in membranes of most living organisms from bacteria, plants and mammals. They are hydrophobic linear polymers, consisting of up to twenty isoprene residues or a hundred carbon atoms (or many more in plants especially), linked head-to-tail, with a hydroxy group at one end (α-residue) and a hydrogen atom at the other (ω-end). In, polyprenols the α-residue has a double bond, which distinguishes them from the a dolichols (or dihydropolyprenols) where the double bond in the α-residue is hydroxylated. Polyisoprenoid alcohols are further differentiated by the geometrical configuration of the double bonds into three subgroups: (i) ω-di-trans-poly-cis-α, ω-tri-trans-poly-cis-α (rubber) (both subgroups are represented by the a cis,trans-polyisoprenyl diphosphate branch of this pathway), and ω-all-trans-α (an all-trans-polyisoprenyl diphosphate branch). For many years, it was assumed that polyprenols were only present in bacteria and plants, especially photosynthetic tissues, whereas dolichols were found in mammals or yeasts, but it is now known that dolichols can also occur at low levels in bacteria and plants and polyprenols in animal cells. Within a given species, components of one chain-length may predominate, but other homologues are usually present. The chain length of the main polyisoprenoid alcohols varies from 11 isoprene units in eubacteria, to 16 or 17 in Drosophila, 15 and 16 in yeasts, 19 in hamsters and 20 in pigs and humans. In plants, the range is from 8 to 22 units, but some species of plant have an additional class of polyprenols with up to 5000 units (rubbers [PMID 10803889]). In tissues, polyisoprenoid alcohols can be present in the free form, esterified with acetate or fatty acids, phosphorylated or monoglycosylated phosphorylated (various forms), depending on species and tissue. In Arabidopsis and many other higher plants, one of the most common trans-polyisoprenol is all-trans-nonaprenyl diphosphate, which contains nine isoprene units and is essential in the biosynthesis of plant quinones, such as ubiquinone-9 (UQ-9) and plastoquinone-9 (PQ-9) [PMID 12437513]. Plastoquinone and ubiquinone are known to be major prenylquinones in plants. Plastoquinone is essential for photosynthetic electron transfer in the chloroplast and ubiquinone is essential for respiratory electron transfer in the mitochondrion. Both quinones have the isoprenylated tail in the quinone structure moiety and the length of the prenyl side chain differs between species. Most plants possess nine or 10 units of the isoprenoid side chain of plastoquinone and ubiquinone: Arabidopsis contains PQ-9 and UQ-9. Two polyprenyl diphosphate synthases catalyzing this reaction have been identified in Arabidopsis (SPS1 and SPS2). SPS1 was shown to catalyze the formation of a range of polyprenyl diphosphate products when incubated in the presence of isopentenyl diphosphate and (2E,6E)-farnesyl diphosphate or geranylgeranyl diphosphate [PMID 15653808].
